RNA processing > RNA 5'-end capping > mRNA capping enzyme
Lupinus albus, MapMan bin assignment (PLAZA 5.0)

Identifier: 16.1.1
Parent bin: RNA processing > RNA 5'-end capping

Genes assigned to this bin (3):
- Lalb_Chr07g0193341
- Lalb_Chr13g0291281
- Lalb_Chr25g0290221
